A KEGG organism pathway
Organism: Pseudomonas aeruginosa SCV20265 (Prokaryotes > Bacteria > other Gammaproteobacteria > Pseudomonas)
Projected from a reference pathway through KEGG orthologs, so not all of it need apply to this organism.

[Genes]
  SCV20265_3230: Ku domain protein [K10979]
  SCV20265_3244: ATP-dependent DNA ligaseclustered with Ku protein, LigD [K01971; EC 6.5.1.1]

The pathway described above: Non-homologous end-joining - Pseudomonas aeruginosa SCV20265
KEGG pathway paes03450
Class: Genetic Information Processing > Replication and repair
